UDP-alpha-D-xylose biosynthesis in Populus trichocarpa

Class: Nucleotide-sugar biosynthesis. Proteins placed by automatic annotation (unreviewed entries).

Sub-pathway: UDP-alpha-D-xylose from UDP-alpha-D-glucuronate
Step 1 of 1: UDP-glucuronate decarboxylase (EC 4.1.1.35). Genes: A9P814, A9PBP7, A9PGD5
  UDP-alpha-D-glucuronate + H(+) = UDP-alpha-D-xylose + CO2 [RHEA:23916]

Not placed at a step:
Other members. Genes: A9P7Y4, A9PD45, A9PDY6, POPTR_016G080500 (B9IIV8), POPTR_002G204400 (U5GLY8), POPTR_014G129200 (A0A2K1XUV0), POPTR_006G214000 (A0A2K2A5T9), POPTR_008G053100 (A0A3N7G653), POPTR_010G207200 (A0ACC0SEL4), POPTR_001G237200 (A0ACM8QES9)
